EMBL GEMs Thermoanaerobacterium thermosaccharolyticum DSM 571: Nucleotide Metabolism
Organism: Thermoanaerobacterium thermosaccharolyticum DSM 571
4 reactions and 4 genes.
The model file names no subsystems; reactions are grouped by the subsystem or pathway that their identifiers have in BiGG, VMH, KEGG or MetaCyc, so a group may be only a fragment of its pathway.

reaction | equation | compartment | EC | gene rule | PMID
Adenylate kinase (Inorganic triphosphate) | AMP + Inorganic triphosphate ⇌ ADP + Diphosphate | cytosol | 2.7.4.3 | TTHE_RS02250 [WP_013296998_1] | -
CMP deaminase | CMP + H+ + H2O → Ammonium + UMP | cytosol | 3.5.4.12 | TTHE_RS12555 [WP_013298941_1] | -
CTP synthase  NH3 | ATP + Ammonium + UTP → ADP + CTP + 2 H+ + Phosphate | cytosol | 6.3.4.2 | TTHE_RS12840 [WP_013298996_1] | -
5-Methylcytosine aminohydrolase | H+ + H2O + 5-Methylcytosine ⇌ Ammonium + Thymine | cytosol | 3.5.4.1 | TTHE_RS00235 [WP_041587502_1] | -

Genes: TTHE_RS02250, TTHE_RS12555, TTHE_RS12840, TTHE_RS00235